Organism: Marchantia polymorpha
Source: MapMan bin assignment (PLAZA 5.0)

Genes assigned to this bin (1):
- Mapoly0066s0056

MapMan bin: Protein biosynthesis > mRNA quality control > NGD No-Go Decay > DOM34-HBS1 aberrant mRNA detection complex > GTPase component HBS1/SPL33/SKI7
Identifier: 17.3.3.1.2
Parent bin: Protein biosynthesis > mRNA quality control > NGD No-Go Decay > DOM34-HBS1 aberrant mRNA detection complex
